MetaCyc:L-leucine biosynthesis in Adiantum capillus-veneris
Subsystem of Model Exported from COBRA Toolbox (emilpaulitz/PCM), a genome-scale metabolic model of Adiantum capillus-veneris. It holds 6 reactions and 6 genes.

1. L-Leucine:2-oxoglutarate aminotransferase, EC 2.6.1.42
   alpha-Ketoglutarate, 2-Oxoglutarate + L-Leucine ⇌ Glutamate + 4-Methyl-2-oxopentanoate  (chloroplast)
   Genes: LOC147460602 [GOP47_0002530]

2. acetyl-CoA:3-methyl-2-oxobutanoate C-acetyltransferase (thioester-hydrolysing, carboxymethyl-forming);, EC 2.3.3.13
   H2O, water + [FA0705] CoA 2:0 [Acetyl coenzyme A] + 3-Methyl-2-oxobutanoate → CoA + H+, proton + alpha-Isopropylmalate  (chloroplast)
   Genes: LOC147455849 [GOP47_0006231] or LOC147431670 [GOP47_0021920]

3. 2-Isopropylmalate hydro-lyase, EC 4.2.1.33
   2 H+, proton + alpha-Isopropylmalate ⇌ H2O, water + 2-Isopropylmaleate  (chloroplast)
   Genes: At2g43090 and At4g13430

4. 3-Isopropylmalate hydro-lyase, EC 4.2.1.33
   2 H+, proton + (2R,3S)-3-Isopropylmalate ⇌ H2O, water + 2-Isopropylmaleate  (chloroplast)
   Genes: At2g43090 and At4g13430

5. (2R,3S)-3-isopropylmalate:NAD+ oxidoreductase, EC 1.1.1.85
   NAD+ + H+, proton + (2R,3S)-3-Isopropylmalate → NADH + (2S)-2-Isopropyl-3-oxosuccinate  (chloroplast)
   Genes: LOC147455423 [GOP47_0006055]

6. 2-Oxo-4-methyl-3-carboxypentanoate decarboxylation, EC 1.1.1.85
   (2S)-2-Isopropyl-3-oxosuccinate → CO2, carbon dioxide + H+, proton + 4-Methyl-2-oxopentanoate  (chloroplast)
   Genes: LOC147455423 [GOP47_0006055]

Genes: LOC147460602, LOC147455849, LOC147431670, LOC147455423, At2g43090, At4g13430